Pectin degradation in Prevotella communis

Class: Glycan metabolism. Proteins placed by automatic annotation (unreviewed entries).

Sub-pathway: 2-dehydro-3-deoxy-D-gluconate from pectin
Step 1 of 5: pectinesterase (EC 3.1.1.11). Genes: SAMN04487901_10571 (A0A1G7V554)
  [(1->4)-alpha-D-galacturonosyl methyl ester](n) + n H2O = [(1->4)-alpha-D-galacturonosyl](n) + n methanol + n H(+) [RHEA:22380]
Step 4 of 5: 5-dehydro-4-deoxy-D-glucuronate isomerase (EC 5.3.1.17). Genes: kduI (SAMN04487901_101154, A0A1G7S019), kduI (SAMN04487901_11344, A0A1G7YDJ1)
  5-dehydro-4-deoxy-D-glucuronate = 3-deoxy-D-glycero-2,5-hexodiulosonate [RHEA:23896]
